CDP-diacylglycerol biosynthesis in Sphingomonas paucimobilis NBRC 13935

Class: Phospholipid metabolism. Proteins placed by automatic annotation (unreviewed entries).

Sub-pathway: CDP-diacylglycerol from sn-glycerol 3-phosphate
Step 3 of 3: phosphatidate cytidylyltransferase (EC 2.7.7.41). Genes: SP6_12_00500 (A0A0C9ND27)
  a 1,2-diacyl-sn-glycero-3-phosphate + CTP + H(+) = a CDP-1,2-diacyl-sn-glycerol + diphosphate [RHEA:16229]
